Organism: Rattus norvegicus (translated from human by orthology)
Evidence: text mining, prediction, high-throughput screens or automatic expansion of pathway diagrams; not curated as such by hand

Text-mined or predicted regulation:
- Transcription factors without a cited paper, each regulates transcription of [this gene product]: Egr1, Esr1, Ets1, Fos, Foxa1, Gata3, Hnf4a, Mitf, Tfap2c [PAZAR, DoRothEA confidence D]; Spi1 [ENCODE-proximal]

Target: Shisal2a
Identifier: D3ZEV9